Carbohydrate-active enzymes of one genome, by CAZy family (locus or protein name [GenBank protein]).
Glycoside Hydrolases (GH) in 1 proteins; GlycosylTransferases (GT) in 5 proteins; Carbohydrate Esterases (CE) in 1 proteins

GHnc
  WPWAU_0418 (fragment) [CDR78808.1]
GT2
  WPWAU_0467 (IcaA) [CDR78855.1]
GT4
  WPWAU_0675 (MshA) [CDR79053.1]
GT28
  WPWAU_0349 (MurG) [CDR78740.1]
GT119
  WPAU_0884 (RodA) [CDR79255.1]
  WPAU_0436 (FtsW) [CDR78825.1]
CE4
  WPWAU_0722 [CDR79099.1]

This is Wolbachia endosymbiont of Drosophila simulans wAu.